ATP-driven transport in Caballeronia glathei DSM 50014
Subsystem of EMBL GEMs Caballeronia glathei DSM 50014, a genome-scale metabolic model of Caballeronia glathei DSM 50014. It holds 3 reactions and 13 genes.
The model file names no subsystems; reactions are grouped by the subsystem or pathway that their identifiers have in BiGG, VMH, KEGG or MetaCyc, so a group may be only a fragment of its pathway.

- ATP [cytosol] + H2O [cytosol] + L-Arginine [extracellular space] => ADP [cytosol] + L-Arginine [cytosol] + H+ [cytosol] + Phosphate [cytosol]. L-arginine transport via ABC system (EC 3.6.3.21), encoded by WP_035926036.1 and WP_035926038.1 and WP_035926041.1 and WP_035937104.1.
- ATP [cytosol] + H2O [cytosol] + L-Lysine [extracellular space] => ADP [cytosol] + H+ [cytosol] + L-Lysine [cytosol] + Phosphate [cytosol]. L-lysine transport via ABC system (EC 3.6.3.21), encoded by WP_035926036.1 and WP_035926038.1 and WP_035926041.1 and WP_035937104.1.
- ATP [cytosol] + H2O [cytosol] + L-Threonine [extracellular space] => ADP [cytosol] + H+ [cytosol] + Phosphate [cytosol] + L-Threonine [cytosol]. L-threonine transport via ABC system, encoded by (WP_035926448.1 and WP_035926451.1 and WP_035926456.1 and WP_035934307.1 and WP_081868116.1) or (WP_035926454.1 and WP_035926456.1 and WP_035934319.1 and WP_035934445.1 and WP_035937625.1).

Genes: WP_035926036.1, WP_035926038.1, WP_035926041.1, WP_035937104.1, WP_035926448.1, WP_035926451.1, WP_035926456.1, WP_035934307.1, WP_081868116.1, WP_035926454.1, WP_035934319.1, WP_035934445.1, WP_035937625.1